Pathway: Virion - Ebolavirus, Lyssavirus and Morbillivirus - Nipponia nippon (crested ibis)
KEGG pathway nni03265
Organism: Nipponia nippon (crested ibis) (Eukaryotes > Animals > Birds > other Neoaves)
Projected from a reference pathway through KEGG orthologs, so not all of it need apply to this organism.
Class: Genetic Information Processing > Information processing in viruses

[Genes]
NPC1 (104018153): Niemann-Pick C1 protein [K12385]
CHRNA1 (104010011): acetylcholine receptor subunit alpha [K04803]
NCAM1 (104019064): neural cell adhesion molecule 1 [K06491]
NCAM2 (104023356): neural cell adhesion molecule 2 [K06491]
NGFR (104012242): tumor necrosis factor receptor superfamily member 16 [K02583]
104022804: signaling lymphocytic activation molecule-like [K06536]
NECTIN4 (104014442): nectin-4 [K06593]
104018398: hepatic lectin-like [K06563]
